Organism: Zea mays B73
Source: MaizeGDB_E2P2_B73 E2P2 pathway table (computationally predicted pathway/genome database)

Reactions in order:
1. chorismate => isochorismate (EC 5.4.4.2)
   enzyme: isochorismate synthase, encoded by Zm00001eb310840
2. isochorismate => salicylate + pyruvate (EC 4.2.99.21)
   no enzyme is linked to this step in the database

Genes (1): Zm00001eb310840

This is the pathway salicylate biosynthesis I

Identifier: PWY-6406
Synonyms: salicylic acid biosynthesis
Pathway class: Salicylate Biosynthesis
Linked pathways: salicylate -> volatile benzenoid biosynthesis I (ester formation)
Evidence in the reference record: experimental
References: PMID 18451262, 11734859

Summary (from the reference record of this pathway):
Salicylate is an aromatic compound that is is common throughout the plant kingdom and is also found in some bacteria. Several bacterial genera utilize salicylate as a building block for low-molecular-weight organic Fe3+ chelators (siderophores), such as yersiniabactin in Yersinia pestis and Yersinia enterocolitica, pyochelin in Pseudomonas aeruginosa, and mycobactin in Mycobacterium tuberculosis. In bacteria salicylate is derived from chorismate in two steps, via isochorismate, as described in this pathway. Salicylate is also important in plants, where it induces flowering and is involved in resistance against pathogen infection through the systematic acquired resistance mechanism [PMID 15283665, 12873532]. While plants can make salicylate in more than one pathway (see salicylate biosynthesis II), genetic studies in Arabidopsis have shown that the bulk of salicylate is produced from chorismate [PMID 11734859]. In poplar, in contrast, it appears that the majority of salicylate is produced from the phenylpropanoid pathway [PMID 19996170, 16945088] (see salicylate biosynthesis II), however, an ICS enzyme from poplar is capable of increased SA production in Arabidopsis mutants that have reduced SA biosynthesis [PMID 19996170].
